A KEGG organism pathway
Organism: Streptomyces tirandamycinicus (Prokaryotes > Bacteria > Actinomycetota > Streptomyces)
Projected from a reference pathway through KEGG orthologs, so not all of it need apply to this organism.

## Reactions
* 3-Hydroxy-3-(4-methylpent-3-en-1-yl)glutaryl-CoA => 7-Methyl-3-oxo-6-octenoyl-CoA. 3-Hydroxy-3-(4-methylpent-3-en-1-yl)glutaryl-CoA <=> 7-Methyl-3-oxo-6-octenoyl-CoA + Acetate (R08090, EC 4.1.3.4). Catalysed by hydroxymethylglutaryl-CoA lyase: DDW44_08975.
* 7-Methyl-3-oxo-6-octenoyl-CoA => 5-Methylhex-4-enoyl-CoA. 7-Methyl-3-oxo-6-octenoyl-CoA + CoA <=> 5-Methylhex-4-enoyl-CoA + Acetyl-CoA (R08091, EC 2.3.1.16). Catalysed by acetyl-CoA acyltransferase: DDW44_03340, DDW44_04745, DDW44_05610, DDW44_24435.
* (2E)-5-Methylhexa-2,4-dienoyl-CoA => 3-Hydroxy-5-methylhex-4-enoyl-CoA. (2E)-5-Methylhexa-2,4-dienoyl-CoA + H2O <=> 3-Hydroxy-5-methylhex-4-enoyl-CoA (R08093, EC 4.2.1.17). Catalysed by enoyl-CoA hydratase: DDW44_21415; 3-hydroxyacyl-CoA dehydrogenase / enoyl-CoA hydratase / 3-hydroxybutyryl-CoA epimerase: DDW44_27080.
* 3-Hydroxy-5-methylhex-4-enoyl-CoA => 5-Methyl-3-oxo-4-hexenoyl-CoA. 3-Hydroxy-5-methylhex-4-enoyl-CoA + NAD+ <=> 5-Methyl-3-oxo-4-hexenoyl-CoA + NADH + H+ (R08094, EC 1.1.1.35). Catalysed by 3-hydroxyacyl-CoA dehydrogenase / enoyl-CoA hydratase / 3-hydroxybutyryl-CoA epimerase: DDW44_27080.
* 5-Methyl-3-oxo-4-hexenoyl-CoA => 3-Methylcrotonyl-CoA. 5-Methyl-3-oxo-4-hexenoyl-CoA + CoA <=> 3-Methylcrotonyl-CoA + Acetyl-CoA (R08095, EC 2.3.1.16). Catalysed by acetyl-CoA acyltransferase: DDW44_03340, DDW44_04745, DDW44_05610, DDW44_24435.
* cis-2-Methyl-5-isopropylhexa-2,5-dienoyl-CoA => 3-Hydroxy-2,6-dimethyl-5-methylene-heptanoyl-CoA. cis-2-Methyl-5-isopropylhexa-2,5-dienoyl-CoA + H2O <=> 3-Hydroxy-2,6-dimethyl-5-methylene-heptanoyl-CoA (R06411, EC 4.2.1.17). Catalysed by enoyl-CoA hydratase: DDW44_21415; 3-hydroxyacyl-CoA dehydrogenase / enoyl-CoA hydratase / 3-hydroxybutyryl-CoA epimerase: DDW44_27080.
* trans-2-Methyl-5-isopropylhexa-2,5-dienoyl-CoA => 3-Hydroxy-2,6-dimethyl-5-methylene-heptanoyl-CoA. trans-2-Methyl-5-isopropylhexa-2,5-dienoyl-CoA + H2O <=> 3-Hydroxy-2,6-dimethyl-5-methylene-heptanoyl-CoA (R06412, EC 4.2.1.17). Catalysed by enoyl-CoA hydratase: DDW44_21415; 3-hydroxyacyl-CoA dehydrogenase / enoyl-CoA hydratase / 3-hydroxybutyryl-CoA epimerase: DDW44_27080.

The pathway described above: Pinene, camphor and geraniol degradation - Streptomyces tirandamycinicus
KEGG pathway stir00907
Class: Metabolism > Metabolism of terpenoids and polyketides
